Pathway: Phenylalanine metabolism - Desulfosarcina alkanivorans
KEGG pathway dalk00360
Organism: Desulfosarcina alkanivorans (Prokaryotes > Bacteria > Thermodesulfobacteriota > Desulfosarcina)
Projected from a reference pathway through KEGG orthologs, so not all of it need apply to this organism.
Only part of this genome's gene assignments is listed here.
Class: Metabolism > Amino acid metabolism

Reactions:
Phenylacetic acid => Phenylacetyl-CoA. ATP + Phenylacetic acid + CoA <=> AMP + Diphosphate + Phenylacetyl-CoA (R02539, EC 6.2.1.30). Catalysed by phenylacetate-CoA ligase: paaK-2 (DSCA_10880), DSCA_13440, DSCA_20820, DSCA_28400.
2-(1,2-Epoxy-1,2-dihydrophenyl)acetyl-CoA <=> 2-Oxepin-2(3H)-ylideneacetyl-CoA (R09837, EC 5.3.3.18). Catalysed by 2-(1,2-epoxy-1,2-dihydrophenyl)acetyl-CoA isomerase: DSCA_16170.
3-Oxo-5,6-dehydrosuberyl-CoA => 5-Carboxy-2-pentenoyl-CoA. 3-Oxo-5,6-dehydrosuberyl-CoA + CoA <=> 5-Carboxy-2-pentenoyl-CoA + Acetyl-CoA (R09839, EC 2.3.1.223). Catalysed by 2-(1,2-epoxy-1,2-dihydrophenyl)acetyl-CoA isomerase: DSCA_16170.
(3S)-3-Hydroxyadipyl-CoA => 3-Oxoadipyl-CoA. (3S)-3-Hydroxyadipyl-CoA + NAD+ <=> 3-Oxoadipyl-CoA + NADH + H+ (R06941, EC 1.1.1.157). Catalysed by 3-hydroxybutyryl-CoA dehydrogenase: DSCA_18200, DSCA_19840, DSCA_33650, hbd (DSCA_37780), DSCA_37870.
Phenylacetyl-CoA => Phenylacetic acid. Phenylacetyl-CoA + H2O <=> Phenylacetic acid + CoA (R09840, EC 3.1.2.-). Catalysed by acyl-CoA thioesterase: DSCA_40600.
Phenylpyruvate <=> L-Phenylalanine. L-Phenylalanine + 2-Oxoglutarate <=> Phenylpyruvate + L-Glutamate (R00694, EC 2.6.1.1, 2.6.1.9). Catalysed by aspartate aminotransferase: aspB (DSCA_35230); histidinol-phosphate aminotransferase: hisC2 (DSCA_04890); aspartate aminotransferase: DSCA_43850.
D-Phenylalanine => Phenylpyruvate. D-Phenylalanine + H2O + Quinone <=> Phenylpyruvate + Ammonia + Hydroquinone (R01374, EC 1.4.5.1). Catalysed by D-amino-acid dehydrogenase: dadA (DSCA_17050).
Phenylpyruvate <=> 2-Hydroxy-3-phenylpropenoate (R01378, EC 5.3.2.1). Catalysed by phenylpyruvate tautomerase: DSCA_43460.
D-Phenylalanine <=> Phenylpyruvate. D-Phenylalanine + 2-Oxoglutarate <=> Phenylpyruvate + D-Glutamate (R01582, EC 2.6.1.21). Catalysed by D-alanine transaminase: DSCA_60430.
2-Phenylacetamide => Phenylacetic acid. 2-Phenylacetamide + H2O <=> Phenylacetic acid + Ammonia (R02540, EC 3.5.1.4). Catalysed by amidase: DSCA_05720.
L-Phenylalanine => 2-Phenylacetamide. L-Phenylalanine + Oxygen <=> 2-Phenylacetamide + CO2 (R00698, EC 1.11.1.21). Catalysed by catalase-peroxidase: katG (DSCA_32360).
Phenethylamine <=> Phenylacetaldehyde. Phenethylamine + Oxygen + H2O <=> Phenylacetaldehyde + Ammonia + Hydrogen peroxide (R02613, EC 1.4.3.4). Catalysed by monoamine oxidase: DSCA_22140.
